Organism: Larkinella arboricola. Proteins placed by automatic annotation (unreviewed entries).

Member: acyl phosphate:glycerol-3-phosphate acyltransferase (EC 2.3.1.275). Genes: plsY (LX87_02709, A0A327X0J4)
  an acyl phosphate + sn-glycerol 3-phosphate = a 1-acyl-sn-glycero-3-phosphate + phosphate [RHEA:34075]
Member: phosphate acyltransferase (EC 2.3.1.274). Genes: plsX (LX87_02904, A0A327WXG8)
  a fatty acyl-[ACP] + phosphate = an acyl phosphate + holo-[ACP] [RHEA:42292]

Pathway: phospholipid metabolism (lipid metabolism) in Larkinella arboricola.
